Lrrc57
Organism: Rattus norvegicus (translated from human by orthology)
Evidence: text mining, prediction, high-throughput screens or automatic expansion of pathway diagrams; not curated as such by hand
Identifier: Q5FVI3
Protein name: Leucine-rich repeat-containing protein 57

Text-mined or predicted regulation:
- E2f4 regulates transcription of Lrrc57 [HTRIdb, PAZAR, DoRothEA confidence D; PMID 17531812]
- Transcription factors without a cited paper, each regulates transcription of Lrrc57: Ets1 [PAZAR, DoRothEA confidence D]